Retinol metabolism in Macaca fascicularis

Class: Cofactor metabolism. Proteins placed by automatic annotation (unreviewed entries).

Member: NADP-retinol dehydrogenase (EC 1.1.1.300). Genes: ENSMFAG00000031473.2 (A0A2K5UW13)
  all-trans-retinol + NADP(+) = all-trans-retinal + NADPH + H(+) [RHEA:25033]
Member: hydroperoxy icosatetraenoate dehydratase (EC 4.2.1.152). Genes: CYP1D1 (A0A2K5VMH7)
  all-trans-retinol + reduced [NADPH--hemoprotein reductase] + O2 = all-trans-retinal + oxidized [NADPH--hemoprotein reductase] + 2 H2O + H(+) [RHEA:42092]
  estrone + reduced [NADPH--hemoprotein reductase] + O2 = 2-hydroxyestrone + oxidized [NADPH--hemoprotein reductase] + H2O + H(+) [RHEA:47208]
  17beta-estradiol + reduced [NADPH--hemoprotein reductase] + O2 = 2-hydroxy-17beta-estradiol + oxidized [NADPH--hemoprotein reductase] + H2O + H(+) [RHEA:47212]
  estrone + reduced [NADPH--hemoprotein reductase] + O2 = 4-hydroxyestrone + oxidized [NADPH--hemoprotein reductase] + H2O + H(+) [RHEA:47292]
  (5Z,8Z,11Z,14Z)-eicosatetraenoate + reduced [NADPH--hemoprotein reductase] + O2 = (14R,15S)-epoxy-(5Z,8Z,11Z)-eicosatrienoate + oxidized [NADPH--hemoprotein reductase] + H2O + H(+) [RHEA:49860]
  (4Z,7Z,10Z,13Z,16Z,19Z)-docosahexaenoate + reduced [NADPH--hemoprotein reductase] + O2 = (19R,20S)-epoxy-(4Z,7Z,10Z,13Z,16Z)-docosapentaenoate + oxidized [NADPH--hemoprotein reductase] + H2O + H(+) [RHEA:52120]
  17beta-estradiol + reduced [NADPH--hemoprotein reductase] + O2 = 4-hydroxy-17beta-estradiol + oxidized [NADPH--hemoprotein reductase] + H2O + H(+) [RHEA:47280]
  (5Z,8Z,11Z,14Z)-eicosatetraenoate + reduced [NADPH--hemoprotein reductase] + O2 = (14S,15R)-epoxy-(5Z,8Z,11Z)-eicosatrienoate + oxidized [NADPH--hemoprotein reductase] + H2O + H(+) [RHEA:49856]
  all-trans-retinal + reduced [NADPH--hemoprotein reductase] + O2 = all-trans-retinoate + oxidized [NADPH--hemoprotein reductase] + H2O + 2 H(+) [RHEA:42088]
  (13S)-hydroperoxy-(9Z,11E)-octadecadienoate = 13-oxo-(9Z,11E)-octadecadienoate + H2O [RHEA:48716]
  (5S)-hydroperoxy-(6E,8Z,11Z,14Z)-eicosatetraenoate = 5-oxo-(6E,8Z,11Z,14Z)-eicosatetraenoate + H2O [RHEA:48632]
  (15S)-hydroperoxy-(5Z,8Z,11Z,13E)-eicosatetraenoate = 15-oxo-(5Z,8Z,11Z,13E)-eicosatetraenoate + H2O [RHEA:48636]
  (12S)-hydroperoxy-(5Z,8Z,10E,14Z)-eicosatetraenoate = 12-oxo-(5Z,8Z,10E,14Z)-eicosatetraenoate + H2O [RHEA:37947]
  (5Z,8Z,11Z,14Z,17Z)-eicosapentaenoate + reduced [NADPH--hemoprotein reductase] + O2 = (17R,18S)-epoxy-(5Z,8Z,11Z,14Z)-eicosatetraenoate + oxidized [NADPH--hemoprotein reductase] + H2O + H(+) [RHEA:39779]
  (5Z,8Z,11Z,14Z)-eicosatetraenoate + reduced [NADPH--hemoprotein reductase] + O2 = 19-hydroxy-(5Z,8Z,11Z,14Z)-eicosatetraenoate + oxidized [NADPH--hemoprotein reductase] + H2O + H(+) [RHEA:39759]
Member: hydroperoxy icosatetraenoate dehydratase (EC 4.2.1.152). Genes: CYP1A1 (G7P943)
  all-trans-retinol + reduced [NADPH--hemoprotein reductase] + O2 = all-trans-retinal + oxidized [NADPH--hemoprotein reductase] + 2 H2O + H(+) [RHEA:42092]
  estrone + reduced [NADPH--hemoprotein reductase] + O2 = 2-hydroxyestrone + oxidized [NADPH--hemoprotein reductase] + H2O + H(+) [RHEA:47208]
  17beta-estradiol + reduced [NADPH--hemoprotein reductase] + O2 = 2-hydroxy-17beta-estradiol + oxidized [NADPH--hemoprotein reductase] + H2O + H(+) [RHEA:47212]
  estrone + reduced [NADPH--hemoprotein reductase] + O2 = 4-hydroxyestrone + oxidized [NADPH--hemoprotein reductase] + H2O + H(+) [RHEA:47292]
  (4Z,7Z,10Z,13Z,16Z,19Z)-docosahexaenoate + reduced [NADPH--hemoprotein reductase] + O2 = (19R,20S)-epoxy-(4Z,7Z,10Z,13Z,16Z)-docosapentaenoate + oxidized [NADPH--hemoprotein reductase] + H2O + H(+) [RHEA:52120]
  (5Z,8Z,11Z,14Z)-eicosatetraenoate + reduced [NADPH--hemoprotein reductase] + O2 = (14R,15S)-epoxy-(5Z,8Z,11Z)-eicosatrienoate + oxidized [NADPH--hemoprotein reductase] + H2O + H(+) [RHEA:49860]
  17beta-estradiol + reduced [NADPH--hemoprotein reductase] + O2 = 4-hydroxy-17beta-estradiol + oxidized [NADPH--hemoprotein reductase] + H2O + H(+) [RHEA:47280]
  (5Z,8Z,11Z,14Z)-eicosatetraenoate + reduced [NADPH--hemoprotein reductase] + O2 = (14S,15R)-epoxy-(5Z,8Z,11Z)-eicosatrienoate + oxidized [NADPH--hemoprotein reductase] + H2O + H(+) [RHEA:49856]
  all-trans-retinal + reduced [NADPH--hemoprotein reductase] + O2 = all-trans-retinoate + oxidized [NADPH--hemoprotein reductase] + H2O + 2 H(+) [RHEA:42088]
  (15S)-hydroperoxy-(5Z,8Z,11Z,13E)-eicosatetraenoate = 15-oxo-(5Z,8Z,11Z,13E)-eicosatetraenoate + H2O [RHEA:48636]
  (12S)-hydroperoxy-(5Z,8Z,10E,14Z)-eicosatetraenoate = 12-oxo-(5Z,8Z,10E,14Z)-eicosatetraenoate + H2O [RHEA:37947]
  (13S)-hydroperoxy-(9Z,11E)-octadecadienoate = 13-oxo-(9Z,11E)-octadecadienoate + H2O [RHEA:48716]
  (5S)-hydroperoxy-(6E,8Z,11Z,14Z)-eicosatetraenoate = 5-oxo-(6E,8Z,11Z,14Z)-eicosatetraenoate + H2O [RHEA:48632]
  (5Z,8Z,11Z,14Z,17Z)-eicosapentaenoate + reduced [NADPH--hemoprotein reductase] + O2 = (17R,18S)-epoxy-(5Z,8Z,11Z,14Z)-eicosatetraenoate + oxidized [NADPH--hemoprotein reductase] + H2O + H(+) [RHEA:39779]
  (5Z,8Z,11Z,14Z)-eicosatetraenoate + reduced [NADPH--hemoprotein reductase] + O2 = 19-hydroxy-(5Z,8Z,11Z,14Z)-eicosatetraenoate + oxidized [NADPH--hemoprotein reductase] + H2O + H(+) [RHEA:39759]
Member: hydroperoxy icosatetraenoate dehydratase (EC 4.2.1.152). Genes: CYP1D1 (G4V3Q8)
  all-trans-retinol + reduced [NADPH--hemoprotein reductase] + O2 = all-trans-retinal + oxidized [NADPH--hemoprotein reductase] + 2 H2O + H(+) [RHEA:42092]
  17beta-estradiol + reduced [NADPH--hemoprotein reductase] + O2 = 2-hydroxy-17beta-estradiol + oxidized [NADPH--hemoprotein reductase] + H2O + H(+) [RHEA:47212]
  estrone + reduced [NADPH--hemoprotein reductase] + O2 = 2-hydroxyestrone + oxidized [NADPH--hemoprotein reductase] + H2O + H(+) [RHEA:47208]
  estrone + reduced [NADPH--hemoprotein reductase] + O2 = 4-hydroxyestrone + oxidized [NADPH--hemoprotein reductase] + H2O + H(+) [RHEA:47292]
  17beta-estradiol + reduced [NADPH--hemoprotein reductase] + O2 = 4-hydroxy-17beta-estradiol + oxidized [NADPH--hemoprotein reductase] + H2O + H(+) [RHEA:47280]
  (4Z,7Z,10Z,13Z,16Z,19Z)-docosahexaenoate + reduced [NADPH--hemoprotein reductase] + O2 = (19R,20S)-epoxy-(4Z,7Z,10Z,13Z,16Z)-docosapentaenoate + oxidized [NADPH--hemoprotein reductase] + H2O + H(+) [RHEA:52120]
  (5Z,8Z,11Z,14Z)-eicosatetraenoate + reduced [NADPH--hemoprotein reductase] + O2 = (14S,15R)-epoxy-(5Z,8Z,11Z)-eicosatrienoate + oxidized [NADPH--hemoprotein reductase] + H2O + H(+) [RHEA:49856]
  (5Z,8Z,11Z,14Z)-eicosatetraenoate + reduced [NADPH--hemoprotein reductase] + O2 = (14R,15S)-epoxy-(5Z,8Z,11Z)-eicosatrienoate + oxidized [NADPH--hemoprotein reductase] + H2O + H(+) [RHEA:49860]
  all-trans-retinal + reduced [NADPH--hemoprotein reductase] + O2 = all-trans-retinoate + oxidized [NADPH--hemoprotein reductase] + H2O + 2 H(+) [RHEA:42088]
  (15S)-hydroperoxy-(5Z,8Z,11Z,13E)-eicosatetraenoate = 15-oxo-(5Z,8Z,11Z,13E)-eicosatetraenoate + H2O [RHEA:48636]
  (13S)-hydroperoxy-(9Z,11E)-octadecadienoate = 13-oxo-(9Z,11E)-octadecadienoate + H2O [RHEA:48716]
  (12S)-hydroperoxy-(5Z,8Z,10E,14Z)-eicosatetraenoate = 12-oxo-(5Z,8Z,10E,14Z)-eicosatetraenoate + H2O [RHEA:37947]
  (5S)-hydroperoxy-(6E,8Z,11Z,14Z)-eicosatetraenoate = 5-oxo-(6E,8Z,11Z,14Z)-eicosatetraenoate + H2O [RHEA:48632]
  (5Z,8Z,11Z,14Z,17Z)-eicosapentaenoate + reduced [NADPH--hemoprotein reductase] + O2 = (17R,18S)-epoxy-(5Z,8Z,11Z,14Z)-eicosatetraenoate + oxidized [NADPH--hemoprotein reductase] + H2O + H(+) [RHEA:39779]
  (5Z,8Z,11Z,14Z)-eicosatetraenoate + reduced [NADPH--hemoprotein reductase] + O2 = 19-hydroxy-(5Z,8Z,11Z,14Z)-eicosatetraenoate + oxidized [NADPH--hemoprotein reductase] + H2O + H(+) [RHEA:39759]
Member: hydroperoxy icosatetraenoate dehydratase (EC 4.2.1.152). Genes: CYP1A2 (A0A7N9D4P8)
  all-trans-retinol + reduced [NADPH--hemoprotein reductase] + O2 = all-trans-retinal + oxidized [NADPH--hemoprotein reductase] + 2 H2O + H(+) [RHEA:42092]
  17beta-estradiol + reduced [NADPH--hemoprotein reductase] + O2 = 2-hydroxy-17beta-estradiol + oxidized [NADPH--hemoprotein reductase] + H2O + H(+) [RHEA:47212]
  estrone + reduced [NADPH--hemoprotein reductase] + O2 = 2-hydroxyestrone + oxidized [NADPH--hemoprotein reductase] + H2O + H(+) [RHEA:47208]
  estrone + reduced [NADPH--hemoprotein reductase] + O2 = 4-hydroxyestrone + oxidized [NADPH--hemoprotein reductase] + H2O + H(+) [RHEA:47292]
  (5Z,8Z,11Z,14Z)-eicosatetraenoate + reduced [NADPH--hemoprotein reductase] + O2 = (14S,15R)-epoxy-(5Z,8Z,11Z)-eicosatrienoate + oxidized [NADPH--hemoprotein reductase] + H2O + H(+) [RHEA:49856]
  (5Z,8Z,11Z,14Z)-eicosatetraenoate + reduced [NADPH--hemoprotein reductase] + O2 = (14R,15S)-epoxy-(5Z,8Z,11Z)-eicosatrienoate + oxidized [NADPH--hemoprotein reductase] + H2O + H(+) [RHEA:49860]
  17beta-estradiol + reduced [NADPH--hemoprotein reductase] + O2 = 4-hydroxy-17beta-estradiol + oxidized [NADPH--hemoprotein reductase] + H2O + H(+) [RHEA:47280]
  (4Z,7Z,10Z,13Z,16Z,19Z)-docosahexaenoate + reduced [NADPH--hemoprotein reductase] + O2 = (19R,20S)-epoxy-(4Z,7Z,10Z,13Z,16Z)-docosapentaenoate + oxidized [NADPH--hemoprotein reductase] + H2O + H(+) [RHEA:52120]
  all-trans-retinal + reduced [NADPH--hemoprotein reductase] + O2 = all-trans-retinoate + oxidized [NADPH--hemoprotein reductase] + H2O + 2 H(+) [RHEA:42088]
  (15S)-hydroperoxy-(5Z,8Z,11Z,13E)-eicosatetraenoate = 15-oxo-(5Z,8Z,11Z,13E)-eicosatetraenoate + H2O [RHEA:48636]
  (12S)-hydroperoxy-(5Z,8Z,10E,14Z)-eicosatetraenoate = 12-oxo-(5Z,8Z,10E,14Z)-eicosatetraenoate + H2O [RHEA:37947]
  (5S)-hydroperoxy-(6E,8Z,11Z,14Z)-eicosatetraenoate = 5-oxo-(6E,8Z,11Z,14Z)-eicosatetraenoate + H2O [RHEA:48632]
  (13S)-hydroperoxy-(9Z,11E)-octadecadienoate = 13-oxo-(9Z,11E)-octadecadienoate + H2O [RHEA:48716]
  (5Z,8Z,11Z,14Z,17Z)-eicosapentaenoate + reduced [NADPH--hemoprotein reductase] + O2 = (17R,18S)-epoxy-(5Z,8Z,11Z,14Z)-eicosatetraenoate + oxidized [NADPH--hemoprotein reductase] + H2O + H(+) [RHEA:39779]
  (5Z,8Z,11Z,14Z)-eicosatetraenoate + reduced [NADPH--hemoprotein reductase] + O2 = 19-hydroxy-(5Z,8Z,11Z,14Z)-eicosatetraenoate + oxidized [NADPH--hemoprotein reductase] + H2O + H(+) [RHEA:39759]
Member: hydroperoxy icosatetraenoate dehydratase (EC 4.2.1.152). Genes: CYP1A2 (A0A481YIE0)
  all-trans-retinol + reduced [NADPH--hemoprotein reductase] + O2 = all-trans-retinal + oxidized [NADPH--hemoprotein reductase] + 2 H2O + H(+) [RHEA:42092]
  17beta-estradiol + reduced [NADPH--hemoprotein reductase] + O2 = 2-hydroxy-17beta-estradiol + oxidized [NADPH--hemoprotein reductase] + H2O + H(+) [RHEA:47212]
  estrone + reduced [NADPH--hemoprotein reductase] + O2 = 2-hydroxyestrone + oxidized [NADPH--hemoprotein reductase] + H2O + H(+) [RHEA:47208]
  estrone + reduced [NADPH--hemoprotein reductase] + O2 = 4-hydroxyestrone + oxidized [NADPH--hemoprotein reductase] + H2O + H(+) [RHEA:47292]
  (4Z,7Z,10Z,13Z,16Z,19Z)-docosahexaenoate + reduced [NADPH--hemoprotein reductase] + O2 = (19R,20S)-epoxy-(4Z,7Z,10Z,13Z,16Z)-docosapentaenoate + oxidized [NADPH--hemoprotein reductase] + H2O + H(+) [RHEA:52120]
  (5Z,8Z,11Z,14Z)-eicosatetraenoate + reduced [NADPH--hemoprotein reductase] + O2 = (14S,15R)-epoxy-(5Z,8Z,11Z)-eicosatrienoate + oxidized [NADPH--hemoprotein reductase] + H2O + H(+) [RHEA:49856]
  17beta-estradiol + reduced [NADPH--hemoprotein reductase] + O2 = 4-hydroxy-17beta-estradiol + oxidized [NADPH--hemoprotein reductase] + H2O + H(+) [RHEA:47280]
  (5Z,8Z,11Z,14Z)-eicosatetraenoate + reduced [NADPH--hemoprotein reductase] + O2 = (14R,15S)-epoxy-(5Z,8Z,11Z)-eicosatrienoate + oxidized [NADPH--hemoprotein reductase] + H2O + H(+) [RHEA:49860]
  all-trans-retinal + reduced [NADPH--hemoprotein reductase] + O2 = all-trans-retinoate + oxidized [NADPH--hemoprotein reductase] + H2O + 2 H(+) [RHEA:42088]
  (15S)-hydroperoxy-(5Z,8Z,11Z,13E)-eicosatetraenoate = 15-oxo-(5Z,8Z,11Z,13E)-eicosatetraenoate + H2O [RHEA:48636]
  (12S)-hydroperoxy-(5Z,8Z,10E,14Z)-eicosatetraenoate = 12-oxo-(5Z,8Z,10E,14Z)-eicosatetraenoate + H2O [RHEA:37947]
  (13S)-hydroperoxy-(9Z,11E)-octadecadienoate = 13-oxo-(9Z,11E)-octadecadienoate + H2O [RHEA:48716]
  (5S)-hydroperoxy-(6E,8Z,11Z,14Z)-eicosatetraenoate = 5-oxo-(6E,8Z,11Z,14Z)-eicosatetraenoate + H2O [RHEA:48632]
  (5Z,8Z,11Z,14Z,17Z)-eicosapentaenoate + reduced [NADPH--hemoprotein reductase] + O2 = (17R,18S)-epoxy-(5Z,8Z,11Z,14Z)-eicosatetraenoate + oxidized [NADPH--hemoprotein reductase] + H2O + H(+) [RHEA:39779]
  (5Z,8Z,11Z,14Z)-eicosatetraenoate + reduced [NADPH--hemoprotein reductase] + O2 = 19-hydroxy-(5Z,8Z,11Z,14Z)-eicosatetraenoate + oxidized [NADPH--hemoprotein reductase] + H2O + H(+) [RHEA:39759]
Member: hydroperoxy icosatetraenoate dehydratase (EC 4.2.1.152). Genes: CYP1A2 (A0A2K5U801)
  all-trans-retinol + reduced [NADPH--hemoprotein reductase] + O2 = all-trans-retinal + oxidized [NADPH--hemoprotein reductase] + 2 H2O + H(+) [RHEA:42092]
  estrone + reduced [NADPH--hemoprotein reductase] + O2 = 4-hydroxyestrone + oxidized [NADPH--hemoprotein reductase] + H2O + H(+) [RHEA:47292]
  estrone + reduced [NADPH--hemoprotein reductase] + O2 = 2-hydroxyestrone + oxidized [NADPH--hemoprotein reductase] + H2O + H(+) [RHEA:47208]
  17beta-estradiol + reduced [NADPH--hemoprotein reductase] + O2 = 2-hydroxy-17beta-estradiol + oxidized [NADPH--hemoprotein reductase] + H2O + H(+) [RHEA:47212]
  (4Z,7Z,10Z,13Z,16Z,19Z)-docosahexaenoate + reduced [NADPH--hemoprotein reductase] + O2 = (19R,20S)-epoxy-(4Z,7Z,10Z,13Z,16Z)-docosapentaenoate + oxidized [NADPH--hemoprotein reductase] + H2O + H(+) [RHEA:52120]
  (5Z,8Z,11Z,14Z)-eicosatetraenoate + reduced [NADPH--hemoprotein reductase] + O2 = (14R,15S)-epoxy-(5Z,8Z,11Z)-eicosatrienoate + oxidized [NADPH--hemoprotein reductase] + H2O + H(+) [RHEA:49860]
  (5Z,8Z,11Z,14Z)-eicosatetraenoate + reduced [NADPH--hemoprotein reductase] + O2 = (14S,15R)-epoxy-(5Z,8Z,11Z)-eicosatrienoate + oxidized [NADPH--hemoprotein reductase] + H2O + H(+) [RHEA:49856]
  17beta-estradiol + reduced [NADPH--hemoprotein reductase] + O2 = 4-hydroxy-17beta-estradiol + oxidized [NADPH--hemoprotein reductase] + H2O + H(+) [RHEA:47280]
  all-trans-retinal + reduced [NADPH--hemoprotein reductase] + O2 = all-trans-retinoate + oxidized [NADPH--hemoprotein reductase] + H2O + 2 H(+) [RHEA:42088]
  (15S)-hydroperoxy-(5Z,8Z,11Z,13E)-eicosatetraenoate = 15-oxo-(5Z,8Z,11Z,13E)-eicosatetraenoate + H2O [RHEA:48636]
  (5S)-hydroperoxy-(6E,8Z,11Z,14Z)-eicosatetraenoate = 5-oxo-(6E,8Z,11Z,14Z)-eicosatetraenoate + H2O [RHEA:48632]
  (13S)-hydroperoxy-(9Z,11E)-octadecadienoate = 13-oxo-(9Z,11E)-octadecadienoate + H2O [RHEA:48716]
  (12S)-hydroperoxy-(5Z,8Z,10E,14Z)-eicosatetraenoate = 12-oxo-(5Z,8Z,10E,14Z)-eicosatetraenoate + H2O [RHEA:37947]
  (5Z,8Z,11Z,14Z,17Z)-eicosapentaenoate + reduced [NADPH--hemoprotein reductase] + O2 = (17R,18S)-epoxy-(5Z,8Z,11Z,14Z)-eicosatetraenoate + oxidized [NADPH--hemoprotein reductase] + H2O + H(+) [RHEA:39779]
  (5Z,8Z,11Z,14Z)-eicosatetraenoate + reduced [NADPH--hemoprotein reductase] + O2 = 19-hydroxy-(5Z,8Z,11Z,14Z)-eicosatetraenoate + oxidized [NADPH--hemoprotein reductase] + H2O + H(+) [RHEA:39759]
Member: hydroperoxy icosatetraenoate dehydratase (EC 4.2.1.152). Genes: CYP1A1 (A0A481YJW7)
  all-trans-retinol + reduced [NADPH--hemoprotein reductase] + O2 = all-trans-retinal + oxidized [NADPH--hemoprotein reductase] + 2 H2O + H(+) [RHEA:42092]
  estrone + reduced [NADPH--hemoprotein reductase] + O2 = 4-hydroxyestrone + oxidized [NADPH--hemoprotein reductase] + H2O + H(+) [RHEA:47292]
  17beta-estradiol + reduced [NADPH--hemoprotein reductase] + O2 = 2-hydroxy-17beta-estradiol + oxidized [NADPH--hemoprotein reductase] + H2O + H(+) [RHEA:47212]
  estrone + reduced [NADPH--hemoprotein reductase] + O2 = 2-hydroxyestrone + oxidized [NADPH--hemoprotein reductase] + H2O + H(+) [RHEA:47208]
  17beta-estradiol + reduced [NADPH--hemoprotein reductase] + O2 = 4-hydroxy-17beta-estradiol + oxidized [NADPH--hemoprotein reductase] + H2O + H(+) [RHEA:47280]
  (4Z,7Z,10Z,13Z,16Z,19Z)-docosahexaenoate + reduced [NADPH--hemoprotein reductase] + O2 = (19R,20S)-epoxy-(4Z,7Z,10Z,13Z,16Z)-docosapentaenoate + oxidized [NADPH--hemoprotein reductase] + H2O + H(+) [RHEA:52120]
  (5Z,8Z,11Z,14Z)-eicosatetraenoate + reduced [NADPH--hemoprotein reductase] + O2 = (14R,15S)-epoxy-(5Z,8Z,11Z)-eicosatrienoate + oxidized [NADPH--hemoprotein reductase] + H2O + H(+) [RHEA:49860]
  (5Z,8Z,11Z,14Z)-eicosatetraenoate + reduced [NADPH--hemoprotein reductase] + O2 = (14S,15R)-epoxy-(5Z,8Z,11Z)-eicosatrienoate + oxidized [NADPH--hemoprotein reductase] + H2O + H(+) [RHEA:49856]
  all-trans-retinal + reduced [NADPH--hemoprotein reductase] + O2 = all-trans-retinoate + oxidized [NADPH--hemoprotein reductase] + H2O + 2 H(+) [RHEA:42088]
  (15S)-hydroperoxy-(5Z,8Z,11Z,13E)-eicosatetraenoate = 15-oxo-(5Z,8Z,11Z,13E)-eicosatetraenoate + H2O [RHEA:48636]
  (13S)-hydroperoxy-(9Z,11E)-octadecadienoate = 13-oxo-(9Z,11E)-octadecadienoate + H2O [RHEA:48716]
  (12S)-hydroperoxy-(5Z,8Z,10E,14Z)-eicosatetraenoate = 12-oxo-(5Z,8Z,10E,14Z)-eicosatetraenoate + H2O [RHEA:37947]
  (5S)-hydroperoxy-(6E,8Z,11Z,14Z)-eicosatetraenoate = 5-oxo-(6E,8Z,11Z,14Z)-eicosatetraenoate + H2O [RHEA:48632]
  (5Z,8Z,11Z,14Z,17Z)-eicosapentaenoate + reduced [NADPH--hemoprotein reductase] + O2 = (17R,18S)-epoxy-(5Z,8Z,11Z,14Z)-eicosatetraenoate + oxidized [NADPH--hemoprotein reductase] + H2O + H(+) [RHEA:39779]
  (5Z,8Z,11Z,14Z)-eicosatetraenoate + reduced [NADPH--hemoprotein reductase] + O2 = 19-hydroxy-(5Z,8Z,11Z,14Z)-eicosatetraenoate + oxidized [NADPH--hemoprotein reductase] + H2O + H(+) [RHEA:39759]
Member: hydroperoxy icosatetraenoate dehydratase (EC 4.2.1.152). Genes: CYP1A1 (A0A2K5VAK7)
  all-trans-retinol + reduced [NADPH--hemoprotein reductase] + O2 = all-trans-retinal + oxidized [NADPH--hemoprotein reductase] + 2 H2O + H(+) [RHEA:42092]
  estrone + reduced [NADPH--hemoprotein reductase] + O2 = 4-hydroxyestrone + oxidized [NADPH--hemoprotein reductase] + H2O + H(+) [RHEA:47292]
  17beta-estradiol + reduced [NADPH--hemoprotein reductase] + O2 = 2-hydroxy-17beta-estradiol + oxidized [NADPH--hemoprotein reductase] + H2O + H(+) [RHEA:47212]
  estrone + reduced [NADPH--hemoprotein reductase] + O2 = 2-hydroxyestrone + oxidized [NADPH--hemoprotein reductase] + H2O + H(+) [RHEA:47208]
  (5Z,8Z,11Z,14Z)-eicosatetraenoate + reduced [NADPH--hemoprotein reductase] + O2 = (14R,15S)-epoxy-(5Z,8Z,11Z)-eicosatrienoate + oxidized [NADPH--hemoprotein reductase] + H2O + H(+) [RHEA:49860]
  (5Z,8Z,11Z,14Z)-eicosatetraenoate + reduced [NADPH--hemoprotein reductase] + O2 = (14S,15R)-epoxy-(5Z,8Z,11Z)-eicosatrienoate + oxidized [NADPH--hemoprotein reductase] + H2O + H(+) [RHEA:49856]
  17beta-estradiol + reduced [NADPH--hemoprotein reductase] + O2 = 4-hydroxy-17beta-estradiol + oxidized [NADPH--hemoprotein reductase] + H2O + H(+) [RHEA:47280]
  (4Z,7Z,10Z,13Z,16Z,19Z)-docosahexaenoate + reduced [NADPH--hemoprotein reductase] + O2 = (19R,20S)-epoxy-(4Z,7Z,10Z,13Z,16Z)-docosapentaenoate + oxidized [NADPH--hemoprotein reductase] + H2O + H(+) [RHEA:52120]
  all-trans-retinal + reduced [NADPH--hemoprotein reductase] + O2 = all-trans-retinoate + oxidized [NADPH--hemoprotein reductase] + H2O + 2 H(+) [RHEA:42088]
  (5S)-hydroperoxy-(6E,8Z,11Z,14Z)-eicosatetraenoate = 5-oxo-(6E,8Z,11Z,14Z)-eicosatetraenoate + H2O [RHEA:48632]
  (15S)-hydroperoxy-(5Z,8Z,11Z,13E)-eicosatetraenoate = 15-oxo-(5Z,8Z,11Z,13E)-eicosatetraenoate + H2O [RHEA:48636]
  (12S)-hydroperoxy-(5Z,8Z,10E,14Z)-eicosatetraenoate = 12-oxo-(5Z,8Z,10E,14Z)-eicosatetraenoate + H2O [RHEA:37947]
  (13S)-hydroperoxy-(9Z,11E)-octadecadienoate = 13-oxo-(9Z,11E)-octadecadienoate + H2O [RHEA:48716]
  (5Z,8Z,11Z,14Z,17Z)-eicosapentaenoate + reduced [NADPH--hemoprotein reductase] + O2 = (17R,18S)-epoxy-(5Z,8Z,11Z,14Z)-eicosatetraenoate + oxidized [NADPH--hemoprotein reductase] + H2O + H(+) [RHEA:39779]
  (5Z,8Z,11Z,14Z)-eicosatetraenoate + reduced [NADPH--hemoprotein reductase] + O2 = 19-hydroxy-(5Z,8Z,11Z,14Z)-eicosatetraenoate + oxidized [NADPH--hemoprotein reductase] + H2O + H(+) [RHEA:39759]
